A KEGG organism pathway
Organism: Paenibacillus amylolyticus (Prokaryotes > Bacteria > Bacilli > Paenibacillus)
Genes are placed on KEGG's reference pathway by orthology. The organism may not use every step.

Reactions:
  Succinate <=> Fumarate. Quinone + Succinate <=> Hydroquinone + Fumarate (R02164, EC 1.3.5.1). Catalysed by succinate dehydrogenase flavoprotein subunit: sdhA (V6668_24530); succinate dehydrogenase iron-sulfur subunit: sdhB (V6668_24525).
  Pyruvate => Acetyl-CoA. Acetyl-CoA + Formate <=> CoA + Pyruvate (R00212, EC 2.3.1.54). Catalysed by formate C-acetyltransferase: pflB (V6668_19950).
  Pyruvate => (S)-2-Acetolactate. (S)-2-Acetolactate + CO2 <=> 2 Pyruvate (R00226, EC 2.2.1.6). Catalysed by acetolactate synthase I/II/III large subunit: ilvB (V6668_08940); acetolactate synthase I/III small subunit: ilvN (V6668_08945).

This pathway is Butanoate metabolism - Paenibacillus amylolyticus.
KEGG pathway pamy00650
Class: Metabolism > Carbohydrate metabolism
